# Glycerolipid metabolism - Plasmodium vinckei vinckei
KEGG pathway pvv00561
Organism: Plasmodium vinckei vinckei (Eukaryotes > Protists > Alveolates > Apicomplexans)
Projected from a reference pathway through KEGG orthologs, so not all of it need apply to this organism.
Class: Metabolism > Lipid metabolism

Triacylglycerol biosynthesis (module M00089, partly present):
1) sn-Glycerol 3-phosphate => 1-Acyl-sn-glycerol 3-phosphate. sn-Glycerol 3-phosphate + Acyl-CoA <=> 1-Acyl-sn-glycerol 3-phosphate + CoA (R00851, EC 2.3.1.15). Catalysed by glycerol-3-phosphate O-acyltransferase: PVVCY_1401830; glycerol-3-phosphate O-acyltransferase / dihydroxyacetone phosphate acyltransferase: PVVCY_1403050.
2) 1-Acyl-sn-glycerol 3-phosphate => Phosphatidate. Reaction R02241. No gene is listed for this step.
3) Phosphatidate => 1,2-Diacyl-sn-glycerol. Phosphatidate + H2O <=> 1,2-Diacyl-sn-glycerol + Orthophosphate (R02239, EC 3.1.3.4). Catalysed by phosphatidate phosphatase LPIN: PVVCY_0400240.
4) 1,2-Diacyl-sn-glycerol => Triacylglycerol. Triacylglycerol + CoA <=> 1,2-Diacyl-sn-glycerol + Acyl-CoA (R02251, EC 2.3.1.20). Catalysed by diacylglycerol O-acyltransferase 1: PVVCY_1201700.

Further reactions:
- 1-Acylglycerol => Glycerol. 1-Acylglycerol + H2O <=> Glycerol + Fatty acid (R01351, EC 3.1.1.23). Catalysed by acylglycerol lipase: PVVCY_0803450.
- Glycerol => sn-Glycerol 3-phosphate. ATP + Glycerol <=> ADP + sn-Glycerol 3-phosphate (R00847, EC 2.7.1.30). Catalysed by glycerol kinase: PVVCY_1306730.
- 1,2-Diacyl-sn-glycerol => Phosphatidate. ATP + 1,2-Diacyl-sn-glycerol <=> ADP + Phosphatidate (R02240, EC 2.7.1.107). Catalysed by diacylglycerol kinase (ATP): PVVCY_1303710, PVVCY_0802890.
